Organism: Cuculus canorus. Proteins placed by automatic annotation (unreviewed entries).

Sub-pathway: D-glyceraldehyde 3-phosphate and glycerone phosphate from D-glucose
Step 1 of 4: hexokinase (EC 2.7.1.1); glucokinase (EC 2.7.1.2). Genes: N303_10464 (A0A091GAM4), N303_10463 (A0A091GE39)
  D-glucose + ATP = D-glucose 6-phosphate + ADP + H(+) [RHEA:17825]
  a D-hexose + ATP = a D-hexose 6-phosphate + ADP + H(+) [RHEA:22740]
Step 1 of 4: hexokinase (EC 2.7.1.1); glucokinase (EC 2.7.1.2). Genes: N303_13147 (A0A091FMP8)
  D-glucose + ATP = D-glucose 6-phosphate + ADP + H(+) [RHEA:17825]
  a D-hexose + ATP = a D-hexose 6-phosphate + ADP + H(+) [RHEA:22740]
  D-fructose + ATP = D-fructose 6-phosphate + ADP + H(+) [RHEA:16125]
Step 1 of 4: hexokinase (EC 2.7.1.1); glucokinase (EC 2.7.1.2); mannokinase (EC 2.7.1.7). Genes: N303_03096 (A0A091GJF7)
  D-glucose + ATP = D-glucose 6-phosphate + ADP + H(+) [RHEA:17825]
  a D-hexose + ATP = a D-hexose 6-phosphate + ADP + H(+) [RHEA:22740]
  D-fructose + ATP = D-fructose 6-phosphate + ADP + H(+) [RHEA:16125]
  D-mannose + ATP = D-mannose 6-phosphate + ADP + H(+) [RHEA:11028]
Step 2 of 4: glucose-6-phosphate isomerase (EC 5.3.1.9). Genes: pgi (N303_07390, A0A091GJK5)
  alpha-D-glucose 6-phosphate = beta-D-fructose 6-phosphate [RHEA:11816]
Step 3 of 4: 6-phosphofructokinase (EC 2.7.1.11). Genes: N303_09974 (A0A091FJC5), N303_05514 (A0A091FRK3), N303_05513 (A0A091FVB6), N303_03822 (A0A091FXD4)
  beta-D-fructose 6-phosphate + ATP = beta-D-fructose 1,6-bisphosphate + ADP + H(+) [RHEA:16109]
Step 4 of 4: fructose-bisphosphate aldolase (EC 4.1.2.13). Genes: N303_12149 (A0A091G121), N303_12758 (A0A091GHX0)
  beta-D-fructose 1,6-bisphosphate = D-glyceraldehyde 3-phosphate + dihydroxyacetone phosphate [RHEA:14729]

Sub-pathway: D-glyceraldehyde 3-phosphate from glycerone phosphate
Step 1 of 1: triose-phosphate isomerase (EC 5.3.1.1); methylglyoxal synthase (EC 4.2.3.3). Genes: N303_15787 (A0A091GH11)
  D-glyceraldehyde 3-phosphate = dihydroxyacetone phosphate [RHEA:18585]
  dihydroxyacetone phosphate = methylglyoxal + phosphate [RHEA:17937]

Sub-pathway: pyruvate from D-glyceraldehyde 3-phosphate
Step 1 of 5: glyceraldehyde-3-phosphate dehydrogenase (phosphorylating) (EC 1.2.1.12); glyceraldehyde-3-phosphate dehydrogenase (NAD(P)(+)) (phosphorylating) (EC 1.2.1.59). Genes: N303_15805 (A0A091GER7)
  D-glyceraldehyde 3-phosphate + phosphate + NAD(+) = (2R)-3-phospho-glyceroyl phosphate + NADH + H(+) [RHEA:10300]
  S-nitroso-L-cysteinyl-[GAPDH] + L-cysteinyl-[protein] = L-cysteinyl-[GAPDH] + S-nitroso-L-cysteinyl-[protein] [RHEA:66684]
Step 2 of 5: phosphoglycerate kinase (EC 2.7.2.3). Genes: N303_07843 (A0A091FLQ1)
  (2R)-3-phosphoglycerate + ATP = (2R)-3-phospho-glyceroyl phosphate + ADP [RHEA:14801]
Step 4 of 5: phosphopyruvate hydratase (EC 4.2.1.11). Genes: N303_05196 (A0A091GG18)
  (2R)-2-phosphoglycerate = phosphoenolpyruvate + H2O [RHEA:10164]
Step 5 of 5: pyruvate kinase (EC 2.7.1.40). Genes: N303_01918 (A0A091GFH4)
  pyruvate + ATP = phosphoenolpyruvate + ADP + H(+) [RHEA:18157]

Not placed at a step:
Other members. Genes: N303_15785 (A0A091H2B0)

Pathway: glycolysis (carbohydrate degradation) in Cuculus canorus.
